A KEGG organism pathway
Organism: Cellulophaga omnivescoria (Prokaryotes > Bacteria > Bacteroidota > Cellulophaga)
Derived from the reference map by orthology, which does not show that the pathway is active here.
Only part of this genome's gene assignments is listed here.

Reactions:
* L-Tryptophan => L-Formylkynurenine. L-Tryptophan + Oxygen <=> L-Formylkynurenine (R00678, EC 1.13.11.11). Catalysed by tryptophan 2,3-dioxygenase: PBN93_05325.
* 3-Hydroxy-L-kynurenine => 3-Hydroxyanthranilate. 3-Hydroxy-L-kynurenine + H2O <=> 3-Hydroxyanthranilate + L-Alanine (R02668, EC 3.7.1.3). Catalysed by kynureninase: kynU (PBN93_02995).
* 3-Hydroxyanthranilate => Cinnavalininate. 2 3-Hydroxyanthranilate + 4 Oxygen <=> Cinnavalininate + 2 Superoxide + 2 Hydrogen peroxide + 2 H+ (R02670, EC 1.11.1.6). Catalysed by catalase: PBN93_15185.
* Indole-3-acetaldehyde => Indole-3-acetate. Indole-3-acetaldehyde + NAD+ + H2O <=> Indole-3-acetate + NADH + H+ (R02678, EC 1.2.1.3). Catalysed by aldehyde dehydrogenase (NAD+): PBN93_07790.
* L-Formylkynurenine => Formylanthranilate. L-Formylkynurenine + H2O <=> Formylanthranilate + L-Alanine (R03936, EC 3.7.1.3). Catalysed by kynureninase: kynU.
* L-Kynurenine => Anthranilate. L-Kynurenine + H2O <=> Anthranilate + L-Alanine (R00987, EC 3.7.1.3). Catalysed by kynureninase: kynU.
* 2-Oxoadipate => Glutaryl-CoA. 2-Oxoadipate + CoA + NAD+ <=> Glutaryl-CoA + CO2 + NADH + H+ (R01933, EC 1.2.1.-). Catalysed by dihydrolipoyl dehydrogenase: lpdA (PBN93_00945), lpdA (PBN93_15145); 2-oxoglutarate dehydrogenase E2 component (dihydrolipoamide succinyltransferase): PBN93_02455, odhB (PBN93_09015).
* Acetoacetyl-CoA => Acetyl-CoA. 2 Acetyl-CoA <=> CoA + Acetoacetyl-CoA (R00238, EC 2.3.1.9). Catalysed by acetyl-CoA C-acetyltransferase: PBN93_12135.
* 5-Hydroxyindoleacetaldehyde => 5-Hydroxyindoleacetate. 5-Hydroxyindoleacetaldehyde + NAD+ + H2O <=> 5-Hydroxyindoleacetate + H+ + NADH (R04903, EC 1.2.1.3). Catalysed by aldehyde dehydrogenase (NAD+): PBN93_07790.

The pathway described above: Tryptophan metabolism - Cellulophaga omnivescoria
KEGG pathway comn00380
Class: Metabolism > Amino acid metabolism
